Organism: Cajanus cajan. Proteins placed by automatic annotation (unreviewed entries).

Member: tRNA (guanine(46)-N(7))-methyltransferase (EC 2.1.1.33). Genes: KK1_009378 (A0A151TT06)
  guanosine(46) in tRNA + S-adenosyl-L-methionine = N(7)-methylguanosine(46) in tRNA + S-adenosyl-L-homocysteine [RHEA:42708]

Pathway: N(7)-methylguanine-tRNA biosynthesis (trna modification) in Cajanus cajan.
